Pathway: Fructose and mannose metabolism - Nocardiopsis sp. LDBS0036
KEGG pathway nocb00051
Organism: Nocardiopsis sp. LDBS0036 (Prokaryotes > Bacteria > Actinomycetota > Nocardiopsis)
Genes are placed on KEGG's reference pathway by orthology. The organism may not use every step.
Only part of this genome's gene assignments is listed here.
Class: Metabolism > Carbohydrate metabolism

[GDP-Man biosynthesis, Fru-6P => GDP-Man (module M01000, complete in this genome)]
1. D-Fructose 6-phosphate <=> D-Mannose 6-phosphate. D-Mannose 6-phosphate <=> D-Fructose 6-phosphate (R00772, EC 5.3.1.8). Catalysed by mannose-6-phosphate isomerase: UIS43_02610, manA (UIS43_27370).
2. D-Mannose 6-phosphate <=> D-Mannose 1-phosphate (R01818, EC 5.4.2.8). Catalysed by phosphomannomutase: UIS43_09840, UIS43_12475; mannose-1-phosphate guanylyltransferase / phosphomannomutase: UIS43_01050.
3. D-Mannose 1-phosphate => GDP-mannose. GTP + D-Mannose 1-phosphate <=> Diphosphate + GDP-mannose (R00885, EC 2.7.7.13). Catalysed by mannose-1-phosphate guanylyltransferase / phosphomannomutase: UIS43_01050.

[Further reactions]
  D-Fructose => D-Fructose 6-phosphate. ATP + D-Fructose <=> ADP + D-Fructose 6-phosphate (R00760, EC 2.7.1.4). Catalysed by fructokinase: UIS43_16565.
  D-Fructose 6-phosphate => D-Fructose 1,6-bisphosphate. ATP + D-Fructose 6-phosphate <=> ADP + D-Fructose 1,6-bisphosphate (R00756, EC 2.7.1.11). Catalysed by ATP-dependent phosphofructokinase / diphosphate-dependent phosphofructokinase: UIS43_09230.
  D-Fructose 1,6-bisphosphate => D-Fructose 6-phosphate. D-Fructose 1,6-bisphosphate + H2O <=> D-Fructose 6-phosphate + Orthophosphate (R00762, EC 3.1.3.11). Catalysed by fructose-1,6-bisphosphatase II: glpX (UIS43_22110).
  D-Fructose 6-phosphate <=> D-Fructose 1,6-bisphosphate. Diphosphate + D-Fructose 6-phosphate <=> Orthophosphate + D-Fructose 1,6-bisphosphate (R00764, EC 2.7.1.90). Catalysed by ATP-dependent phosphofructokinase / diphosphate-dependent phosphofructokinase: UIS43_09230.
  D-Fructose 1,6-bisphosphate <=> D-Glyceraldehyde 3-phosphate. D-Fructose 1,6-bisphosphate <=> Glycerone phosphate + D-Glyceraldehyde 3-phosphate (R01068, EC 4.1.2.13). Catalysed by fructose-bisphosphate aldolase, class II: UIS43_05430, fbaA (UIS43_16745).
  D-Glyceraldehyde 3-phosphate <=> Glycerone phosphate (R01015, EC 5.3.1.1). Catalysed by triosephosphate isomerase (TIM): tpiA (UIS43_08690).
  D-Fructose 1-phosphate <=> Glycerone phosphate + D-Glyceraldehyde (R02568, EC 4.1.2.13). Catalysed by fructose-bisphosphate aldolase, class II: UIS43_05430, fbaA.
  D-Fructose 1-phosphate => D-Fructose 1,6-bisphosphate. ATP + D-Fructose 1-phosphate <=> ADP + D-Fructose 1,6-bisphosphate (R13203, EC 2.7.1.56). Catalysed by 1-phosphofructokinase: pfkB (UIS43_14795).
  1,4-beta-D-Mannan => D-Mannose. 1,4-beta-D-Mannan + (n-1) H2O <=> n D-Mannose (R01332, EC 3.2.1.78). Catalysed by mannan endo-1,4-beta-mannosidase: UIS43_05865.
  L-Rhamnose <=> L-Rhamnulose (R02437, EC 5.3.1.14). Catalysed by L-rhamnose isomerase / sugar isomerase: rhaI (UIS43_05545).
  L-Rhamnulose => L-Rhamnulose 1-phosphate. ATP + L-Rhamnulose <=> ADP + L-Rhamnulose 1-phosphate (R03014, EC 2.7.1.5). Catalysed by rhamnulokinase: UIS43_05535.
  alpha-D-Glucose <=> D-Fructose (R00878, EC 5.3.1.5). Catalysed by xylose isomerase: xylA (UIS43_19875).
  D-Sorbitol => alpha-D-Glucose. D-Sorbitol + Oxygen <=> alpha-D-Glucose + Hydrogen peroxide (R11620, EC 1.1.3.41). Catalysed by alditol oxidase: UIS43_17435.
  L-Fuculose 1-phosphate => (S)-Lactaldehyde + Glycerone phosphate. L-Fuculose 1-phosphate <=> Glycerone phosphate + (S)-Lactaldehyde (R02262, EC 4.1.2.17). Catalysed by L-fuculose-phosphate aldolase: UIS43_19125.
  D-Allose 6-phosphate <=> D-Allulose 6-phosphate (R09030, EC 5.3.1.6). Catalysed by ribose 5-phosphate isomerase B: UIS43_10710.
  L-Fucose => L-Fucono-1,5-lactone. L-Fucose + NAD+ <=> L-Fucono-1,5-lactone + NADH + H+ (R08926, EC 1.1.1.122). Catalysed by D-threo-aldose 1-dehydrogenase: UIS43_27720.
  D-Mannitol 1-phosphate <=> Mannitol. D-Mannitol 1-phosphate + H2O <=> Mannitol + Orthophosphate (R02167, EC 3.1.3.22). Catalysed by mannitol-1-/sugar-/sorbitol-6-phosphatase: UIS43_11380.
  Mannitol => D-Mannitol 1-phosphate. Protein N(pi)-phospho-L-histidine + Mannitol <=> Protein histidine + D-Mannitol 1-phosphate (R02704, EC 2.7.1.197). Catalysed by mannitol PTS system EIICBA or EIICB component: UIS43_14785.

[Modules complete in this genome]
  GDP-Man biosynthesis, Fru-6P => GDP-Man (M01000)
